# Photosynthesis > calvin cycle > sedoheptulose-1,7-bisphosphatase

Organism: Fragaria vesca
Source: MapMan bin assignment (PLAZA 5.0)

Genes assigned to this bin (2):
- FvH4_7g23960
- FvH4_3g15380

Identifier: 1.2.8
Parent bin: Photosynthesis > calvin cycle
